# Homologous recombination - Orbus sturtevantii
KEGG pathway osv03440
Organism: Orbus sturtevantii (Prokaryotes > Bacteria > other Gammaproteobacteria > Orbus)
Genes are placed on KEGG's reference pathway by orthology. The organism may not use every step.
Only part of this genome's gene assignments is listed here.
Class: Genetic Information Processing > Replication and repair

[Genes]
* pnp (RHO12_00015): polyribonucleotide nucleotidyltransferase [K00962; EC 2.7.7.8]
* ruvC (RHO12_03715): crossover junction endodeoxyribonuclease RuvC [K01159; EC 3.1.21.10]
* dnaB (RHO12_04305): replicative DNA helicase [K02314; EC 5.6.2.3]
* dnaG (RHO12_11015): DNA primase [K02316; EC 2.7.7.101]
* polA (RHO12_08560): DNA polymerase I [K02335; EC 2.7.7.7]
* dnaE (RHO12_08285): DNA polymerase III subunit alpha [K02337; EC 2.7.7.7]
* dnaN (RHO12_09630): DNA polymerase III subunit beta [K02338; EC 2.7.7.7]
* holA (RHO12_11215): DNA polymerase III subunit delta [K02340; EC 2.7.7.7]
* holB (RHO12_05140): DNA polymerase III subunit delta' [K02341; EC 2.7.7.7]
* dnaQ (RHO12_00845): DNA polymerase III subunit epsilon [K02342; EC 2.7.7.7]
* dnaX (RHO12_00210): DNA polymerase III subunit gamma/tau [K02343; EC 2.7.7.7]
* RHO12_00760: DNA polymerase III subunit psi [K02344; EC 2.7.7.7]
* priB (RHO12_05900): primosomal replication protein N [K02686]
* ruvA (RHO12_03700): Holliday junction branch migration protein RuvA [K03550]
* ruvB (RHO12_03695): holliday junction DNA helicase RuvB [K03551; EC 5.6.2.4]
* recA (RHO12_10355): recombination protein RecA [K03553]
* recD (RHO12_11850): exodeoxyribonuclease V alpha subunit [K03581; EC 3.1.11.5]
* recB (RHO12_12325): exodeoxyribonuclease V beta subunit [K03582; EC 3.1.11.5]
* recC (RHO12_10325): exodeoxyribonuclease V gamma subunit [K03583; EC 3.1.11.5]
* recO (RHO12_01045): DNA repair protein RecO (recombination protein O) [K03584]
* recF (RHO12_09625): DNA replication and repair protein RecF [K03629]
* recN (RHO12_09150): DNA repair protein RecN (Recombination protein N) [K03631]
* recQ (RHO12_12425): ATP-dependent DNA helicase RecQ [K03654; EC 5.6.2.4]
* recG (RHO12_04810): ATP-dependent DNA helicase RecG [K03655; EC 5.6.2.4]
* uvrD (RHO12_12405): ATP-dependent DNA helicase UvrD/PcrA/SRS2 [K03657; EC 5.6.2.4]
* priA (RHO12_09245): primosomal protein N' (replication factor Y) (superfamily II helicase) [K04066; EC 5.6.2.4]
* priC (RHO12_01300): primosomal replication protein N'' [K04067]
* recJ (RHO12_08665): single-stranded-DNA-specific exonuclease [K07462; EC 3.1.-.-]
